A KEGG organism pathway
Organism: Paraburkholderia aromaticivorans (Prokaryotes > Bacteria > Betaproteobacteria > Paraburkholderia)
Genes are placed on KEGG's reference pathway by orthology. The organism may not use every step.

[Interactions and regulation (reference wiring, genes placed by orthology)]
* CJU94_23030 [acrA] group (CJU94_23030 [acrA], CJU94_40110 [acrA], CJU94_15605 [acrA], CJU94_20145 [acrA], CJU94_08675 [acrA]) binds CJU94_23025 [acrB] group (CJU94_23025 [acrB], CJU94_40105 [acrB], CJU94_15600 [acrB], CJU94_20140 [acrB], CJU94_08680 [acrB]).
* The complex of CJU94_23030 [acrA] group + CJU94_23025 [acrB] group binds CJU94_25615 [tolC]/CJU94_15045 [tolC].
* CJU94_12925 [lpxA] activates KDO2-lipid A.

[Genes]
* CJU94_16165: glycosyltransferase [K10012; EC 2.4.2.53]
* CJU94_16180: 4-deoxy-4-formamido-L-arabinose-phosphoundecaprenol deformylase [K13014; EC 3.5.1.-]
* CJU94_08865: N-acetylmuramoyl-L-alanine amidase [K01448; EC 3.5.1.28]
* CJU94_10425: serine peptidase [K04771; EC 3.4.21.107]
* CJU94_08640: peptidase [K04771; EC 3.4.21.107]
* CJU94_04205: disulfide bond formation protein DsbA [K03673; EC 1.8.4.15]
* CJU94_12570: peptidylprolyl isomerase [K03767; EC 5.2.1.8]
* CJU94_23030: efflux transporter periplasmic adaptor subunit [K03585]
* CJU94_40110: efflux transporter periplasmic adaptor subunit [K03585]
* CJU94_15605: efflux transporter periplasmic adaptor subunit [K03585]
* CJU94_20145: efflux transporter periplasmic adaptor subunit [K03585]
* CJU94_08675: efflux transporter periplasmic adaptor subunit [K03585]
* CJU94_23025: hydrophobe/amphiphile efflux-1 family RND transporter [K18138]
* CJU94_40105: hydrophobe/amphiphile efflux-1 family RND transporter [K18138]
* CJU94_15600: hydrophobe/amphiphile efflux-1 family RND transporter [K18138]
* CJU94_20140: hydrophobe/amphiphile efflux-1 family RND transporter [K18138]
* CJU94_08680: hydrophobe/amphiphile efflux-1 family RND transporter [K18138]
* CJU94_25615: type I secretion protein TolC [K12340]
* CJU94_15045: Fis family transcriptional regulator [K12340]
* CJU94_12925: acyl-[acyl-carrier-protein]--UDP-N-acetylglucosamine O-acyltransferase [K00677; EC 2.3.1.129]
* CJU94_14220: hypothetical protein [K14205; EC 2.3.2.3]

This pathway is Cationic antimicrobial peptide (CAMP) resistance - Paraburkholderia aromaticivorans.
KEGG pathway parb01503
Class: Human Diseases > Drug resistance: antimicrobial
